RNA polymerase in Bermanella marisrubri RED65

Genome GCF_012295615.1 (Gammaproteobacteria); 8 of 16 orthologous groups present.

- RpoA, DNA-directed RNA polymerase, alpha subunit/40 kD subunit (COG0202): HF888_RS01740 (WP_007017889.1, 333 aa)
- RpoB, DNA-directed RNA polymerase, beta subunit/140 kD subunit (COG0085): HF888_RS14520 (WP_007018324.1, 1359 aa)
- RpoC, DNA-directed RNA polymerase, beta' subunit/160 kD subunit (COG0086): HF888_RS14515 (WP_007018323.1, 1407 aa)
- RpoD, DNA-directed RNA polymerase, sigma subunit (sigma70/sigma32) (COG0568): HF888_RS00865 (WP_007018076.1, 288 aa), HF888_RS02200 (WP_007018676.1, 606 aa), HF888_RS02345 (WP_007018705.1, 368 aa), HF888_RS04470 (WP_007019010.1, 331 aa)
- RpoE, DNA-directed RNA polymerase specialized sigma subunit, sigma24 family (COG1595): HF888_RS01080 (WP_007018033.1, 164 aa), HF888_RS03635 (WP_007018915.1, 195 aa), HF888_RS04855 (WP_007019087.1, 194 aa), HF888_RS14095 (WP_007018585.1, 203 aa)
- RpoN, DNA-directed RNA polymerase specialized sigma subunit, sigma54 homolog (COG1508): HF888_RS03830 (WP_007018959.1, 500 aa)
- RpoZ, DNA-directed RNA polymerase, subunit K/omega (COG1758): HF888_RS00760 (WP_007018095.1, 75 aa)
- FliA, DNA-directed RNA polymerase specialized sigma subunit (COG1191): HF888_RS11850 (WP_007016175.1, 245 aa)
Not found in this genome: RpoE (COG3343), RpoEps (COG5503), RpoF (COG1460), RPB5 (COG2012), RPB7 (COG1095), RPB9 (COG1594), RPB11 (COG1761), RPC10 (COG1996)
